Proline biosynthesis in Domibacillus DTU 2020 1001157 1 SI ALB TIR 016

Genome GCF_032341995.1 (Bacilli); 3 of 4 orthologous groups present.

- ProB, Glutamate 5-kinase (COG0263; EC 2.7.2.11): RRU94_RS17360 (WP_251272343.1, 371 aa)
  L-glutamate + ATP = L-glutamyl 5-phosphate + ADP
- ProA, Gamma-glutamyl phosphate reductase (COG0014; EC 1.2.1.41): RRU94_RS01790 (WP_315691543.1, 416 aa), RRU94_RS17365 (WP_315692117.1, 413 aa)
  L-glutamate 5-semialdehyde + phosphate + NADP(+) = L-glutamyl 5-phosphate + NADPH + H(+)
- ProC, Pyrroline-5-carboxylate reductase (COG0345; EC 1.5.1.2): RRU94_RS14140 (WP_315695034.1, 275 aa), RRU94_RS14825 (WP_315695269.1, 273 aa), RRU94_RS25145 (WP_315693568.1, 280 aa)
  (1) L-proline + NAD(+) = (S)-1-pyrroline-5-carboxylate + NADH + 2 H(+). (2) L-proline + NADP(+) = (S)-1-pyrroline-5-carboxylate + NADPH + 2 H(+)
Not found in this genome: OCDMu (COG2423)
